# Porphyrin metabolism - Thermococcus nautili
KEGG pathway tnu00860
Organism: Thermococcus nautili (Prokaryotes > Archaea > Methanobacteriota > Thermococcus)
Projected from a reference pathway through KEGG orthologs, so not all of it need apply to this organism.
Class: Metabolism > Metabolism of cofactors and vitamins

Cobalamin biosynthesis, cobyrinate a,c-diamide => cobalamin (module M00122, partly present)
Step 1: Cob(II)yrinate a,c diamide => Adenosyl cobyrinate a,c diamide. 2 ATP + 2 Cob(II)yrinate a,c diamide + [Reduced NADPH---hemoprotein reductase] <=> 2 Triphosphate + 2 Adenosyl cobyrinate a,c diamide + [Oxidized NADPH---hemoprotein reductase] (R12184, EC 2.5.1.17). Catalysed by cob(I)alamin adenosyltransferase: BD01_0499; cob(I)alamin adenosyltransferase: BD01_1559.
Step 2: Adenosyl cobyrinate a,c diamide => Adenosyl cobyrinate hexaamide. Adenosyl cobyrinate a,c diamide + 4 L-Glutamine + 4 ATP + 4 H2O <=> Adenosyl cobyrinate hexaamide + 4 L-Glutamate + 4 Orthophosphate + 4 ADP (R05225, EC 6.3.5.10). Catalysed by adenosylcobyric acid synthase: BD01_0584.
Step 3: Adenosyl cobyrinate hexaamide => Adenosyl cobinamide. ATP + Adenosyl cobyrinate hexaamide + (R)-1-Aminopropan-2-ol <=> ADP + Orthophosphate + Adenosyl cobinamide (R07302, EC 6.3.1.10). Catalysed by adenosylcobinamide-phosphate synthase: BD01_0573.
Step 4: Adenosyl cobinamide => Adenosyl cobinamide phosphate. Reaction R05221 or R06558. No gene is listed for this step.
- Alternative to steps 3-4: Adenosyl cobyrinate hexaamide => Adenosyl cobinamide phosphate. Adenosyl cobyrinate hexaamide + D-1-Aminopropan-2-ol O-phosphate + ATP <=> Adenosyl cobinamide phosphate + ADP + Orthophosphate (R06529, EC 6.3.1.10). Catalysed by adenosylcobinamide-phosphate synthase: BD01_0573.
Step 5: Adenosyl cobinamide phosphate => Adenosine-GDP-cobinamide. Adenosyl cobinamide phosphate + GTP <=> Adenosine-GDP-cobinamide + Diphosphate (R05222, EC 2.7.7.62). Catalysed by adenosylcobinamide-phosphate guanylyltransferase: BD01_0582.
Step 6: New starting compound: Dimethylbenzimidazole => N1-(5-Phospho-alpha-D-ribosyl)-5,6-dimethylbenzimidazole. Reaction R04148. No gene is listed for this step.
Step 7: N1-(5-Phospho-alpha-D-ribosyl)-5,6-dimethylbenzimidazole => alpha-Ribazole. Reaction R04594. No gene is listed for this step.
Step 8: Adenosine-GDP-cobinamide + alpha-Ribazole => Cobamide coenzyme. Cobamide coenzyme + GMP <=> Adenosine-GDP-cobinamide + alpha-Ribazole (R05223, EC 2.7.8.26). Catalysed by adenosylcobinamide-GDP ribazoletransferase: BD01_0579.

Further reactions
- L-Glutamate => L-Glutamyl-tRNA(Glu). tRNA(Glu) + L-Glutamate + ATP <=> L-Glutamyl-tRNA(Glu) + Diphosphate + AMP (R05578, EC 6.1.1.17). Catalysed by glutamyl-tRNA synthetase: BD01_0031.
- Cob(I)yrinate a,c diamide => Adenosyl cobyrinate a,c diamide. Cob(I)yrinate a,c diamide + ATP <=> Adenosyl cobyrinate a,c diamide + Triphosphate (R05220, EC 2.5.1.17). Catalysed by cob(I)alamin adenosyltransferase: BD01_0499; cob(I)alamin adenosyltransferase: BD01_1559.
- Adenosyl cobinamide => Adenosyl cobyrinate hexaamide. Adenosyl cobyrinate hexaamide + (R)-1-Aminopropan-2-ol <=> Adenosyl cobinamide + H2O (R05226, EC 3.5.1.90). Catalysed by adenosylcobinamide hydrolase: BD01_0588.
- Cob(I)alamin => Cobamide coenzyme. ATP + Cob(I)alamin <=> Triphosphate + Cobamide coenzyme (R01492, EC 2.5.1.17). Catalysed by cob(I)alamin adenosyltransferase: BD01_0499; cob(I)alamin adenosyltransferase: BD01_1559.
- Cobinamide => Adenosyl cobinamide. ATP + Cobinamide <=> Triphosphate + Adenosyl cobinamide (R07268, EC 2.5.1.17). Catalysed by cob(I)alamin adenosyltransferase: BD01_0499; cob(I)alamin adenosyltransferase: BD01_1559.
